L-cysteine biosynthesis in Candidatus Tokpelaia hoelldobleri

Class: Amino-acid biosynthesis. Proteins placed by automatic annotation (unreviewed entries).

Sub-pathway: L-cysteine from L-serine
Step 1 of 2: serine O-acetyltransferase (EC 2.3.1.30). Genes: BHV28_10170 (A0A1U9JV42)
  L-serine + acetyl-CoA = O-acetyl-L-serine + CoA [RHEA:24560]
